Organism: Marchantia polymorpha
Source: MapMan bin assignment (PLAZA 5.0)

Serpin (3):
Mapoly0016s0076, Mapoly0016s0077, Mapoly0103s0049

PR6 (6):
Mapoly0008s0001, Mapoly0008s0045, Mapoly0008s0258, Mapoly0029s0148, Mapoly0085s0017, Mapoly0448s0001

Cystatin (3):
Mapoly0023s0004, Mapoly0145s0027, Mapoly0003s0166

MapMan bin: Protein homeostasis > proteolysis > protease inhibitor activities
Identifier: 19.4.6
Parent bin: Protein homeostasis > proteolysis
Child terms with annotated genes: Protein homeostasis > proteolysis > protease inhibitor activities > Serpin protease inhibitor (3); Protein homeostasis > proteolysis > protease inhibitor activities > PR6 protease inhibitor (6); Protein homeostasis > proteolysis > protease inhibitor activities > Cystatin protease inhibitor (3)
